Organism: Physcomitrium patens
Source: MapMan bin assignment (PLAZA 5.0)

Factor (1):
LOC112290368

Factor (2):
- Pp3c25_4340
- Pp3c25_4350

Factor (1):
- LOC112281413 (M phase phosphoprotein 10)

MapMan bin: Protein biosynthesis > ribosome biogenesis > small ribosomal subunit (SSU) > SSU processome > pre-40S ribosomal subunit nuclear assembly > MPP10 module
Identifier: 17.1.3.2.1.1
Parent bin: Protein biosynthesis > ribosome biogenesis > small ribosomal subunit (SSU) > SSU processome > pre-40S ribosomal subunit nuclear assembly
Child terms with annotated genes: Protein biosynthesis > ribosome biogenesis > small ribosomal subunit (SSU) > SSU processome > pre-40S ribosomal subunit nuclear assembly > MPP10 module > assembly factor (Imp3) (1); Protein biosynthesis > ribosome biogenesis > small ribosomal subunit (SSU) > SSU processome > pre-40S ribosomal subunit nuclear assembly > MPP10 module > assembly factor (Imp4) (2); Protein biosynthesis > ribosome biogenesis > small ribosomal subunit (SSU) > SSU processome > pre-40S ribosomal subunit nuclear assembly > MPP10 module > assembly factor (Mpp10) (1)
